Alternate Carbon Metabolism in Rickettsia japonica YH
Subsystem of EMBL GEMs Rickettsia japonica YH, a genome-scale metabolic model of Rickettsia japonica YH. It holds 16 reactions and 8 genes.
The model file names no subsystems; reactions are grouped by the subsystem or pathway that their identifiers have in BiGG, VMH, KEGG or MetaCyc, so a group may be only a fragment of its pathway.

1. Arabinose-5-phosphate isomerase, EC 5.3.1.13
   D-Ribulose 5-phosphate <-> D-Arabinose 5-phosphate  (cytosol)
   Genes: RJP_RS03490 [WP_014120815_1]

2. N-acetylmuramate 6-phosphate hydrolase, EC 4.2.1.126
   N-acetylmuramate 6-phosphate + H2O -> N-Acetyl-D-glucosamine 6-phosphate + D-Lactate  (cytosol)

3. N-acetylmannosamine 6-phosphate epimerase, EC 5.1.3.9
   N-Acetyl-D-mannosamine 6-phosphate <-> N-Acetyl-D-glucosamine 6-phosphate  (cytosol)

4. N-Acetylneuraminate lyase, EC 4.1.3.3
   N-Acetylneuraminate -> N-Acetyl-D-mannosamine + Pyruvate  (cytosol)

5. N-acetyl-D-mannosamine kinase, EC 2.7.1.60
   N-Acetyl-D-mannosamine + ATP -> N-Acetyl-D-mannosamine 6-phosphate + ADP + H+  (cytosol)

6. L-fucose isomerase, EC 5.3.1.3
   D Arabinose <-> D-Ribulose  (cytosol)
   Genes: mutS [WP_024704490_1]

7. 3,5-cyclic-nucleotide phosphodiesterase
   H2O + Cyclic diguanosine monophosphate -> H+ + 5-Phosphoguanylyl(3->5)guanosine  (cytosol)
   Genes: ctrA [WP_014120487_1] or RJP_RS01780 [WP_014120613_1] or RJP_RS03130 [WP_014120773_1]

8. Glycerol-3-phosphate dehydrogenase (NADP), EC 1.1.1.94
   Glycerol 3-phosphate + NADP+ <-> Dihydroxyacetone phosphate + H+ + NADPH  (cytosol)
   Genes: RJP_RS03240 [WP_014120789_1]

9. Glycolate oxidase
   Glycolate + Menaquinone 8 -> Glyoxylate + Menaquinol 8  (cytosol)

10. 2-methylcitrate dehydratase, EC 4.2.1.79
   2-Methylcitrate -> Cis-2-Methylaconitate + H2O  (cytosol)

11. 2-methylisocitrate dehydratase, EC 4.2.1.99
   Cis-2-Methylaconitate + H2O <-> Methylisocitrate  (cytosol)
   Genes: acnA [WP_014121110_1]

12. Methylmalonyl-CoA decarboxylase, EC 4.1.1.9
   H+ + (S)-Methylmalonyl-CoA -> CO2 + Propanoyl-CoA  (cytosol)

13. Phosphomannomutase, EC 5.4.2.8
   D-Mannose 1-phosphate <-> D-Mannose 6-phosphate  (cytosol)
   Genes: RJP_RS03470 [WP_014120811_1]

14. Mannose-6-phosphate isomerase, EC 5.3.1.8
   D-Mannose 6-phosphate <-> D-Fructose 6-phosphate  (cytosol)

15. Phosphopentomutase, EC 5.4.2, 5.4.2.2, 5.4.2.7
   Alpha-D-Ribose 1-phosphate <-> Alpha-D-Ribose 5-phosphate  (cytosol)

16. UDPglucose 4-epimerase, EC 5.1.3.2
   UDPglucose <-> UDPgalactose  (cytosol)

Genes: RJP_RS03490, mutS, ctrA, RJP_RS01780, RJP_RS03130, RJP_RS03240, acnA, RJP_RS03470